Organism: Oryza sativa ssp. japonica
Source: MapMan bin assignment (PLAZA 5.0)

Genes assigned to this bin (1):
- LOC4343665 (protein TIME FOR COFFEE)

MapMan bin: Multi-process regulation > circadian clock system > circadian clock regulator (TIC)
Identifier: 27.1.7
Parent bin: Multi-process regulation > circadian clock system
